3-deoxy-D-manno-octulosonate biosynthesis in Mangrovibacterium marinum

Class: Carbohydrate biosynthesis. Proteins placed by automatic annotation (unreviewed entries).

Sub-pathway: 3-deoxy-D-manno-octulosonate from D-ribulose 5-phosphate
Step 2 of 3: 3-deoxy-8-phosphooctulonate synthase (EC 2.5.1.55). Genes: C8N47_10563 (A0A2T5C374)
  D-arabinose 5-phosphate + phosphoenolpyruvate + H2O = 3-deoxy-alpha-D-manno-2-octulosonate-8-phosphate + phosphate [RHEA:14053]
